TCA cycle II (plants and fungi)

Organism: Lactuca sativa
Source: LettuceCyc enzyme list, placed on PMN pathways by enzyme name (computationally predicted pathway/genome database)

Identifier: PWY-5690
Synonyms: TCA cycle -- aerobic respiration; tricarboxylic acid cycle; citric acid cycle; Szent-Gyorgyi-Krebs cycle; Krebs cycle
Pathway class: TCA cycle
Part of: superpathway of cytosolic glycolysis (plants), pyruvate dehydrogenase and TCA cycle
Evidence in the reference record: computational

Summary (from the reference record of this pathway):
One of the main differences between the eukaryotic TCA cycle (described in this pathway) and the prokaryotic TCA cycle I (prokaryotic) is that the later contains an alternative route between (S)-malate and oxaloacetate, catalyzed by the enzyme malate:quinone oxidoreductase (EC 1.1.99.16). That enzyme is found in some bacteria, but is absence from most eukaryotes, in which the reaction is catalyzed only by the mitochondrial malate dehydrogenase (EC 1.1.1.37). Another difference concerns the enzyme isocitrate dehydrogenase. Prokaryotes possess only an isocitrate dehydrogenase (NADP-dependent) form, which supports both respiration via the TCA cycle and glutamate biosynthesis for anabolic reactions. Eukaryotes, on the other hand, have two types of the enzyme - NADP-dependent forms (EC 1.1.1.42) and NAD-dependent forms (EC 1.1.1.41). It has been shown that the NADP-dependent enzymes are involved primarily in glutamate biosynthesis, while the NAD-dependent enzymes are involved in respiration [PMID 2198251].

Steps:
1. fumarate + H2O <=> (S)-malate (EC 4.2.1.2; FUMHYDR-RXN)
   enzyme: fumarase C, encoded by LSAT_1_V5_GN_9_115000, LSAT_1_V5_GN_8_164740
   follows step 9
2. (S)-malate + NAD+ <=> oxaloacetate + NADH + H+ (EC 1.1.1.37; MALATE-DEH-RXN)
   enzyme: malate dehydrogenase, encoded by LSAT_1_V5_GN_4_108821, LSAT_1_V5_GN_5_127301, LSAT_1_V5_GN_5_32561, LSAT_1_V5_GN_6_22920, LSAT_1_V5_GN_7_11641, LSAT_1_V5_GN_3_85260, LSAT_1_V5_GN_1_71901, LSAT_1_V5_GN_3_2040, LSAT_1_V5_GN_1_36941, LSAT_1_V5_GN_3_120581, LSAT_1_V5_GN_3_136701, LSAT_1_V5_GN_8_103161, LSAT_1_V5_GN_9_60921, LSAT_1_V5_GN_8_107540, LSAT_1_V5_GN_8_17481, LSAT_1_V5_GN_9_114521, LSAT_1_V5_GN_4_99780, LSAT_1_V5_GN_9_45660, LSAT_1_V5_GN_8_96880, LSAT_1_V5_GN_4_43761
3. acetyl-CoA + H2O + oxaloacetate => citrate + coenzyme A + H+ (EC 2.3.3.3, 2.3.3.16, 2.3.3.1; CITSYN-RXN)
   enzyme: citrate synthase, encoded by LSAT_1_V5_GN_4_46541, LSAT_1_V5_GN_5_158281, LSAT_1_V5_GN_1_87220, LSAT_1_V5_GN_8_31881
4. citrate <=> cis-aconitate + H2O (EC 4.2.1.3; ACONITATEDEHYDR-RXN)
   enzyme: aconitase, encoded by LSAT_1_V5_GN_2_41980, LSAT_1_V5_GN_4_108040, LSAT_1_V5_GN_5_103140, LSAT_1_V5_GN_7_92181, LSAT_1_V5_GN_9_106241, LSAT_1_V5_GN_3_42101, LSAT_1_V5_GN_1_49360, LSAT_1_V5_GN_9_93860, LSAT_1_V5_GN_9_38321, LSAT_1_V5_GN_8_54540, LSAT_1_V5_GN_2_75441
5. cis-aconitate + H2O <=> D-threo-isocitrate (EC 4.2.1.3; ACONITATEHYDR-RXN)
   enzyme: aconitase, encoded by LSAT_1_V5_GN_2_41980, LSAT_1_V5_GN_4_108040, LSAT_1_V5_GN_5_103140, LSAT_1_V5_GN_7_92181, LSAT_1_V5_GN_9_106241, LSAT_1_V5_GN_3_42101, LSAT_1_V5_GN_1_49360, LSAT_1_V5_GN_9_93860, LSAT_1_V5_GN_9_38321, LSAT_1_V5_GN_8_54540, LSAT_1_V5_GN_2_75441
6. NAD+ + D-threo-isocitrate => 2-oxoglutarate + NADH + CO2 (EC 1.1.1.286, 1.1.1.41; ISOCITRATE-DEHYDROGENASE-NAD+-RXN)
   enzyme: isocitrate dehydrogenase, encoded by LSAT_1_V5_GN_2_71681, LSAT_1_V5_GN_4_169620, LSAT_1_V5_GN_2_74480, LSAT_1_V5_GN_4_59061, LSAT_1_V5_GN_2_46800, LSAT_1_V5_GN_7_59801, LSAT_1_V5_GN_7_105121, LSAT_1_V5_GN_6_31160, LSAT_1_V5_GN_1_53221, LSAT_1_V5_GN_1_11160, LSAT_1_V5_GN_3_67160, LSAT_1_V5_GN_8_120341, LSAT_1_V5_GN_9_84221, LSAT_1_V5_GN_8_156501, LSAT_1_V5_GN_8_141361, LSAT_1_V5_GN_4_183301, LSAT_1_V5_GN_4_157861
7. 2-oxoglutarate + coenzyme A + NAD+ => succinyl-CoA + CO2 + NADH (EC 1.2.1.105; 2OXOGLUTARATEDEH-RXN)
   no enzyme is linked to this step in the database
8. succinyl-CoA + ADP + phosphate <=> succinate + coenzyme A + ATP (EC 6.2.1.5; SUCCCOASYN-RXN)
   enzyme: succinyl-CoA synthetase, encoded by LSAT_1_V5_GN_4_147020, LSAT_1_V5_GN_5_28440, LSAT_1_V5_GN_6_100460, LSAT_1_V5_GN_3_36280, LSAT_1_V5_GN_3_106281, LSAT_1_V5_GN_1_103820, LSAT_1_V5_GN_3_30161, LSAT_1_V5_GN_9_32740, LSAT_1_V5_GN_8_56801, LSAT_1_V5_GN_8_92300, LSAT_1_V5_GN_9_10741, LSAT_1_V5_GN_4_163861
9. an electron-transfer quinone + succinate [in] <=> an electron-transfer quinol + fumarate [in] (EC 1.3.5.1; RXN-14971; location: inner membrane (sensu Gram-negative Bacteria))
   enzyme: succinate dehydrogenase, encoded by LSAT_1_V5_GN_4_23921, LSAT_1_V5_GN_4_148200, LSAT_1_V5_GN_4_72681, LSAT_1_V5_GN_0_30740, LSAT_1_V5_GN_9_5500, LSAT_1_V5_GN_6_104840, LSAT_1_V5_GN_1_20160, LSAT_1_V5_GN_1_129701, LSAT_1_V5_GN_0_36860, LSAT_1_V5_GN_4_150721, LSAT_1_V5_GN_4_184781, LSAT_1_V5_GN_2_117301

Genes (78): LSAT_1_V5_GN_9_115000, LSAT_1_V5_GN_8_164740, LSAT_1_V5_GN_4_108821, LSAT_1_V5_GN_5_127301, LSAT_1_V5_GN_5_32561, LSAT_1_V5_GN_6_22920, LSAT_1_V5_GN_7_11641, LSAT_1_V5_GN_3_85260, LSAT_1_V5_GN_1_71901, LSAT_1_V5_GN_3_2040, LSAT_1_V5_GN_1_36941, LSAT_1_V5_GN_3_120581, LSAT_1_V5_GN_3_136701, LSAT_1_V5_GN_8_103161, LSAT_1_V5_GN_9_60921, LSAT_1_V5_GN_8_107540, LSAT_1_V5_GN_8_17481, LSAT_1_V5_GN_9_114521, LSAT_1_V5_GN_4_99780, LSAT_1_V5_GN_9_45660, LSAT_1_V5_GN_8_96880, LSAT_1_V5_GN_4_43761, LSAT_1_V5_GN_4_46541, LSAT_1_V5_GN_5_158281, LSAT_1_V5_GN_1_87220, LSAT_1_V5_GN_8_31881, LSAT_1_V5_GN_2_41980, LSAT_1_V5_GN_4_108040, LSAT_1_V5_GN_5_103140, LSAT_1_V5_GN_7_92181, LSAT_1_V5_GN_9_106241, LSAT_1_V5_GN_3_42101, LSAT_1_V5_GN_1_49360, LSAT_1_V5_GN_9_93860, LSAT_1_V5_GN_9_38321, LSAT_1_V5_GN_8_54540, LSAT_1_V5_GN_2_75441, LSAT_1_V5_GN_2_71681, LSAT_1_V5_GN_4_169620, LSAT_1_V5_GN_2_74480, LSAT_1_V5_GN_4_59061, LSAT_1_V5_GN_2_46800, LSAT_1_V5_GN_7_59801, LSAT_1_V5_GN_7_105121, LSAT_1_V5_GN_6_31160, LSAT_1_V5_GN_1_53221, LSAT_1_V5_GN_1_11160, LSAT_1_V5_GN_3_67160, LSAT_1_V5_GN_8_120341, LSAT_1_V5_GN_9_84221, LSAT_1_V5_GN_8_156501, LSAT_1_V5_GN_8_141361, LSAT_1_V5_GN_4_183301, LSAT_1_V5_GN_4_157861, LSAT_1_V5_GN_4_147020, LSAT_1_V5_GN_5_28440, LSAT_1_V5_GN_6_100460, LSAT_1_V5_GN_3_36280, LSAT_1_V5_GN_3_106281, LSAT_1_V5_GN_1_103820, LSAT_1_V5_GN_3_30161, LSAT_1_V5_GN_9_32740, LSAT_1_V5_GN_8_56801, LSAT_1_V5_GN_8_92300, LSAT_1_V5_GN_9_10741, LSAT_1_V5_GN_4_163861, LSAT_1_V5_GN_4_23921, LSAT_1_V5_GN_4_148200, LSAT_1_V5_GN_4_72681, LSAT_1_V5_GN_0_30740, LSAT_1_V5_GN_9_5500, LSAT_1_V5_GN_6_104840, LSAT_1_V5_GN_1_20160, LSAT_1_V5_GN_1_129701, LSAT_1_V5_GN_0_36860, LSAT_1_V5_GN_4_150721, LSAT_1_V5_GN_4_184781, LSAT_1_V5_GN_2_117301
